Pathway: Glyoxylate and dicarboxylate metabolism - Lentisphaerota bacterium zth2
KEGG pathway lbv00630
Organism: Lentisphaerota bacterium zth2 (Prokaryotes > Bacteria > Lentisphaerota > unclassified Lentisphaerota)
The steps and any description are KEGG's general ones. This genome's genes are matched to them by orthology.
Only part of this genome's gene assignments is listed here.
Class: Metabolism > Carbohydrate metabolism

Reactions:
Acetoacetyl-CoA => (R)-3-Hydroxybutanoyl-CoA. (R)-3-Hydroxybutanoyl-CoA + NADP+ <=> Acetoacetyl-CoA + NADPH + H+ (R01977, EC 1.1.1.36). Catalysed by acetoacetyl-CoA reductase: phbB (JYG24_11325).
(R)-Methylmalonyl-CoA <=> Succinyl-CoA (R00833, EC 5.4.99.2). Catalysed by methylmalonyl-CoA mutase: scpA (JYG24_03465).
Glycine => Ammonia. Glycine + Tetrahydrofolate + NAD+ <=> 5,10-Methylenetetrahydrofolate + Ammonia + CO2 + NADH + H+ (R01221, EC 1.4.1.27). Catalysed by glycine cleavage system P protein (glycine dehydrogenase) subunit 1: gcvPA (JYG24_10620); dihydrolipoyl dehydrogenase: lpdA (JYG24_07675); glycine cleavage system T protein (aminomethyltransferase): gcvT (JYG24_10630); glycine cleavage system H protein: gcvH (JYG24_10625).
Acetyl-CoA + Oxaloacetate <=> Citrate. Citrate + CoA <=> Acetyl-CoA + H2O + Oxaloacetate (R00351, EC 2.3.3.1). Catalysed by citrate synthase: JYG24_03340.
L-Glutamine + 2-Oxoglutarate => L-Glutamate. 2 L-Glutamate + 2 Oxidized ferredoxin <=> L-Glutamine + 2-Oxoglutarate + 2 Reduced ferredoxin + 2 H+ (R00021, EC 1.4.7.1). Catalysed by glutamate synthase (ferredoxin): gltB (JYG24_04910).
Acetate => Acetyl-CoA. ATP + Acetate + CoA <=> AMP + Diphosphate + Acetyl-CoA (R00235, EC 6.2.1.1). Catalysed by acetyl-CoA synthetase: acs (JYG24_11320).
4-Hydroxy-2-oxoglutarate <=> Pyruvate + Glyoxylate (R00470, EC 4.1.3.42). Catalysed by 2-dehydro-3-deoxyphosphogluconate aldolase / (4S)-4-hydroxy-2-oxoglutarate aldolase: eda (JYG24_00905).
N-Formylderivatives => Formate. 10-Formyltetrahydrofolate + H2O <=> Formate + Tetrahydrofolate (R00944, EC 3.5.1.10). Catalysed by formyltetrahydrofolate deformylase: purU (JYG24_01115).
